# Protein biosynthesis > organelle machinery > plastidial ribosome > large ribosomal subunit proteome > component psRPL5

Organism: Oryza alta
Source: MapMan bin assignment (PLAZA 5.0)

Genes assigned to this bin (2):
- GWHGAZTO000251
- GWHGAZTO021885

Identifier: 17.7.2.1.5
Parent bin: Protein biosynthesis > organelle machinery > plastidial ribosome > large ribosomal subunit proteome
